A KEGG organism pathway
Organism: Biomaibacter acetigenes (Prokaryotes > Bacteria > Clostridia > Biomaibacter)
Projected from a reference pathway through KEGG orthologs, so not all of it need apply to this organism.
Only part of this genome's gene assignments is listed here.

## Reactions
* D-Glucose 1-phosphate => UDP-glucose. UTP + D-Glucose 1-phosphate <=> Diphosphate + UDP-glucose (R00289, EC 2.7.7.9). Catalysed by UTP--glucose-1-phosphate uridylyltransferase: galU (D2962_12860).
* D-Glucose 1-phosphate <=> D-Glucose 6-phosphate (R08639, EC 5.4.2.2). Catalysed by phosphomannomutase / phosphoglucomutase: D2962_05145, D2962_05265.
* D-Glucose => D-Glucose 6-phosphate. ATP + D-Glucose <=> ADP + D-Glucose 6-phosphate (R00299, EC 2.7.1.2). Catalysed by glucokinase: D2962_03080, D2962_11795, D2962_12690.
* alpha,alpha-Trehalose => D-Glucose + beta-D-Glucose 1-phosphate. alpha,alpha-Trehalose + Orthophosphate <=> D-Glucose + beta-D-Glucose 1-phosphate (R02727, EC 2.4.1.64). Catalysed by alpha,alpha-trehalose phosphorylase: D2962_03965.
* D-Glucose 6-phosphate <=> D-Fructose 6-phosphate (R00771, EC 5.3.1.9). Catalysed by glucose-6-phosphate isomerase, archaeal: D2962_03500; glucose/mannose-6-phosphate isomerase: D2962_12680.
* alpha,alpha-Trehalose => alpha,alpha'-Trehalose 6-phosphate. alpha,alpha-Trehalose + Protein N(pi)-phospho-L-histidine <=> alpha,alpha'-Trehalose 6-phosphate + Protein histidine (R02780, EC 2.7.1.201). Catalysed by sugar PTS system EIIA component: D2962_13855.
* Cellobiose => 6-Phospho-beta-D-glucosyl-(1,4)-D-glucose. Protein N(pi)-phospho-L-histidine + Cellobiose <=> Protein histidine + 6-Phospho-beta-D-glucosyl-(1,4)-D-glucose (R11172, EC 2.7.1.205). Catalysed by cellobiose PTS system EIIA component: D2962_02995, D2962_13815; cellobiose PTS system EIIB component: D2962_03000, D2962_13810.
* Maltose => Maltose 6'-phosphate. Protein N(pi)-phospho-L-histidine + Maltose <=> Protein histidine + Maltose 6'-phosphate (R04111, EC 2.7.1.208). Catalysed by sugar PTS system EIIA component: D2962_13855.
* Dextrin => D-Glucose. Dextrin + H2O <=> D-Glucose + Dextrin (R01791, EC 3.2.1.10). Catalysed by oligo-1,6-glucosidase: D2962_01500.
* Sucrose => D-Glucose + D-Fructose. Sucrose + H2O <=> D-Fructose + D-Glucose (R00801, EC 3.2.1.10). Catalysed by oligo-1,6-glucosidase: D2962_01500.
* D-Fructose => D-Fructose 6-phosphate. ATP + D-Fructose <=> ADP + D-Fructose 6-phosphate (R00760, EC 2.7.1.4). Catalysed by fructokinase: D2962_01840.
* Sucrose => Sucrose 6-phosphate. Sucrose + Protein N(pi)-phospho-L-histidine <=> Sucrose 6-phosphate + Protein histidine (R00811, EC 2.7.1.211). Catalysed by sucrose PTS system EIIBCA or EIIBC component: D2962_13840.
* Isomaltose => D-Glucose. Isomaltose + H2O <=> alpha-D-Glucose + D-Glucose (R01718, EC 3.2.1.10). Catalysed by oligo-1,6-glucosidase: D2962_01500.

Name of this pathway: Starch and sucrose metabolism - Biomaibacter acetigenes
KEGG pathway bacg00500
Class: Metabolism > Carbohydrate metabolism
